Calvin cycle in Ruegeria conchae

Class: Carbohydrate biosynthesis. Proteins placed by automatic annotation (unreviewed entries).

Other members. Genes: CLV75_3899 (A0A497Z9U9)
